Pathway: Fatty acid biosynthesis - Corynebacterium geronticis
KEGG pathway cgk00061
Organism: Corynebacterium geronticis (Prokaryotes > Bacteria > Actinomycetota > Corynebacterium)
Projected from a reference pathway through KEGG orthologs, so not all of it need apply to this organism.
Class: Metabolism > Lipid metabolism

Fatty acid biosynthesis, elongation (module M00083, complete in this genome)
(1) Acetyl-[acyl-carrier protein] + Malonyl-[acyl-carrier protein] => Acetoacetyl-[acp]. Acetyl-[acyl-carrier protein] + Malonyl-[acyl-carrier protein] <=> Acetoacetyl-[acp] + CO2 + Acyl-carrier protein (R04355, EC 2.3.1.-). Catalysed by fatty acid synthase, bacteria type: kasB (CGERO_08470).
(2) Acetoacetyl-[acp] <=> (3R)-3-Hydroxybutanoyl-[acyl-carrier protein]. (3R)-3-Hydroxybutanoyl-[acyl-carrier protein] + NADP+ <=> Acetoacetyl-[acp] + NADPH + H+ (R04533, EC 1.1.1.100, 2.3.1.-). Catalysed by 3-oxoacyl-[acyl-carrier protein] reductase: fabG2 (CGERO_01900), fabG3 (CGERO_02135); fatty acid synthase, bacteria type: kasB.
(3) (3R)-3-Hydroxybutanoyl-[acyl-carrier protein] <=> But-2-enoyl-[acyl-carrier protein]. (3R)-3-Hydroxybutanoyl-[acyl-carrier protein] <=> But-2-enoyl-[acyl-carrier protein] + H2O (R04428, EC 2.3.1.-). Catalysed by fatty acid synthase, bacteria type: kasB.
(4) But-2-enoyl-[acyl-carrier protein] <=> Butyryl-[acp]. Butyryl-[acp] + NAD+ <=> But-2-enoyl-[acyl-carrier protein] + NADH + H+ (R04429, EC 2.3.1.-). Catalysed by fatty acid synthase, bacteria type: kasB.
(5) Butyryl-[acp] + Malonyl-[acyl-carrier protein] => 3-Oxohexanoyl-[acp]. Butyryl-[acp] + Malonyl-[acyl-carrier protein] <=> 3-Oxohexanoyl-[acp] + CO2 + Acyl-carrier protein (R04952, EC 2.3.1.-). Catalysed by fatty acid synthase, bacteria type: kasB.
(6) 3-Oxohexanoyl-[acp] <=> (3R)-3-Hydroxyhexanoyl-[acyl-carrier protein]. (3R)-3-Hydroxyhexanoyl-[acyl-carrier protein] + NADP+ <=> 3-Oxohexanoyl-[acp] + NADPH + H+ (R04953, EC 1.1.1.100, 2.3.1.-). Catalysed by 3-oxoacyl-[acyl-carrier protein] reductase: fabG2, fabG3; fatty acid synthase, bacteria type: kasB.
(7) (3R)-3-Hydroxyhexanoyl-[acyl-carrier protein] <=> trans-Hex-2-enoyl-[acp]. (3R)-3-Hydroxyhexanoyl-[acyl-carrier protein] <=> trans-Hex-2-enoyl-[acp] + H2O (R04954, EC 2.3.1.-). Catalysed by fatty acid synthase, bacteria type: kasB.
(8) trans-Hex-2-enoyl-[acp] <=> Hexanoyl-[acp]. Hexanoyl-[acp] + NAD+ <=> trans-Hex-2-enoyl-[acp] + NADH + H+ (R04955, EC 2.3.1.-). Catalysed by fatty acid synthase, bacteria type: kasB.
(9) Hexanoyl-[acp] + Malonyl-[acyl-carrier protein] => 3-Oxooctanoyl-[acp]. Hexanoyl-[acp] + Malonyl-[acyl-carrier protein] <=> 3-Oxooctanoyl-[acp] + CO2 + Acyl-carrier protein (R04957, EC 2.3.1.-). Catalysed by fatty acid synthase, bacteria type: kasB.
(10) 3-Oxooctanoyl-[acp] <=> (3R)-3-Hydroxyoctanoyl-[acyl-carrier protein]. (3R)-3-Hydroxyoctanoyl-[acyl-carrier protein] + NADP+ <=> 3-Oxooctanoyl-[acp] + NADPH + H+ (R04536, EC 1.1.1.100, 2.3.1.-). Catalysed by 3-oxoacyl-[acyl-carrier protein] reductase: fabG2, fabG3; fatty acid synthase, bacteria type: kasB.
(11) (3R)-3-Hydroxyoctanoyl-[acyl-carrier protein] <=> trans-Oct-2-enoyl-[acp]. (3R)-3-Hydroxyoctanoyl-[acyl-carrier protein] <=> trans-Oct-2-enoyl-[acp] + H2O (R04537, EC 2.3.1.-). Catalysed by fatty acid synthase, bacteria type: kasB.
(12) trans-Oct-2-enoyl-[acp] <=> Octanoyl-[acp]. Octanoyl-[acp] + NAD+ <=> trans-Oct-2-enoyl-[acp] + NADH + H+ (R04958, EC 2.3.1.-). Catalysed by fatty acid synthase, bacteria type: kasB.
(13) Octanoyl-[acp] + Malonyl-[acyl-carrier protein] => 3-Oxodecanoyl-[acp]. Octanoyl-[acp] + Malonyl-[acyl-carrier protein] <=> 3-Oxodecanoyl-[acp] + CO2 + Acyl-carrier protein (R04960, EC 2.3.1.-). Catalysed by fatty acid synthase, bacteria type: kasB.
(14) 3-Oxodecanoyl-[acp] <=> (3R)-3-Hydroxydecanoyl-[acyl-carrier protein]. (3R)-3-Hydroxydecanoyl-[acyl-carrier protein] + NADP+ <=> 3-Oxodecanoyl-[acp] + NADPH (R04534, EC 1.1.1.100, 2.3.1.-). Catalysed by 3-oxoacyl-[acyl-carrier protein] reductase: fabG2, fabG3; fatty acid synthase, bacteria type: kasB.
(15) (3R)-3-Hydroxydecanoyl-[acyl-carrier protein] <=> trans-Dec-2-enoyl-[acp]. (3R)-3-Hydroxydecanoyl-[acyl-carrier protein] <=> trans-Dec-2-enoyl-[acp] + H2O (R04535, EC 2.3.1.-). Catalysed by fatty acid synthase, bacteria type: kasB.
(16) trans-Dec-2-enoyl-[acp] <=> Decanoyl-[acp]. Decanoyl-[acp] + NAD+ <=> trans-Dec-2-enoyl-[acp] + NADH + H+ (R04961, EC 2.3.1.-). Catalysed by fatty acid synthase, bacteria type: kasB.
(17) Decanoyl-[acp] + Malonyl-[acyl-carrier protein] => 3-Oxododecanoyl-[acp]. Decanoyl-[acp] + Malonyl-[acyl-carrier protein] <=> 3-Oxododecanoyl-[acp] + CO2 + Acyl-carrier protein (R04963, EC 2.3.1.-). Catalysed by fatty acid synthase, bacteria type: kasB.
(18) 3-Oxododecanoyl-[acp] <=> (3R)-3-Hydroxydodecanoyl-[acyl-carrier protein]. (3R)-3-Hydroxydodecanoyl-[acyl-carrier protein] + NADP+ <=> 3-Oxododecanoyl-[acp] + NADPH + H+ (R04964, EC 1.1.1.100, 2.3.1.-). Catalysed by 3-oxoacyl-[acyl-carrier protein] reductase: fabG2, fabG3; fatty acid synthase, bacteria type: kasB.
(19) (3R)-3-Hydroxydodecanoyl-[acyl-carrier protein] <=> trans-Dodec-2-enoyl-[acp]. (3R)-3-Hydroxydodecanoyl-[acyl-carrier protein] <=> trans-Dodec-2-enoyl-[acp] + H2O (R04965, EC 2.3.1.-). Catalysed by fatty acid synthase, bacteria type: kasB.
(20) trans-Dodec-2-enoyl-[acp] <=> Dodecanoyl-[acyl-carrier protein]. Dodecanoyl-[acyl-carrier protein] + NAD+ <=> trans-Dodec-2-enoyl-[acp] + NADH + H+ (R04724, EC 2.3.1.-). Catalysed by fatty acid synthase, bacteria type: kasB.
(21) Dodecanoyl-[acyl-carrier protein] + Malonyl-[acyl-carrier protein] => 3-Oxotetradecanoyl-[acp]. Dodecanoyl-[acyl-carrier protein] + Malonyl-[acyl-carrier protein] <=> 3-Oxotetradecanoyl-[acp] + CO2 + Acyl-carrier protein (R04726, EC 2.3.1.-). Catalysed by fatty acid synthase, bacteria type: kasB.
(22) 3-Oxotetradecanoyl-[acp] <=> (3R)-3-Hydroxytetradecanoyl-[acyl-carrier protein]. (3R)-3-Hydroxytetradecanoyl-[acyl-carrier protein] + NADP+ <=> 3-Oxotetradecanoyl-[acp] + NADPH + H+ (R04566, EC 1.1.1.100, 2.3.1.-). Catalysed by 3-oxoacyl-[acyl-carrier protein] reductase: fabG2, fabG3; fatty acid synthase, bacteria type: kasB.
(23) (3R)-3-Hydroxytetradecanoyl-[acyl-carrier protein] <=> trans-Tetradec-2-enoyl-[acp]. (3R)-3-Hydroxytetradecanoyl-[acyl-carrier protein] <=> trans-Tetradec-2-enoyl-[acp] + H2O (R04568, EC 2.3.1.-). Catalysed by fatty acid synthase, bacteria type: kasB.
(24) trans-Tetradec-2-enoyl-[acp] <=> Tetradecanoyl-[acp]. Tetradecanoyl-[acp] + NAD+ <=> trans-Tetradec-2-enoyl-[acp] + NADH + H+ (R04966, EC 2.3.1.-). Catalysed by fatty acid synthase, bacteria type: kasB.
(25) Tetradecanoyl-[acp] + Malonyl-[acyl-carrier protein] => 3-Oxohexadecanoyl-[acp]. Tetradecanoyl-[acp] + Malonyl-[acyl-carrier protein] <=> 3-Oxohexadecanoyl-[acp] + CO2 + Acyl-carrier protein (R04968, EC 2.3.1.-). Catalysed by fatty acid synthase, bacteria type: kasB.
(26) 3-Oxohexadecanoyl-[acp] <=> (3R)-3-Hydroxypalmitoyl-[acyl-carrier protein]. (3R)-3-Hydroxypalmitoyl-[acyl-carrier protein] + NADP+ <=> 3-Oxohexadecanoyl-[acp] + NADPH + H+ (R04543, EC 1.1.1.100, 2.3.1.-). Catalysed by 3-oxoacyl-[acyl-carrier protein] reductase: fabG2, fabG3; fatty acid synthase, bacteria type: kasB.
(27) (3R)-3-Hydroxypalmitoyl-[acyl-carrier protein] <=> trans-Hexadec-2-enoyl-[acp]. (3R)-3-Hydroxypalmitoyl-[acyl-carrier protein] <=> trans-Hexadec-2-enoyl-[acp] + H2O (R04544, EC 2.3.1.-). Catalysed by fatty acid synthase, bacteria type: kasB.
(28) trans-Hexadec-2-enoyl-[acp] <=> Hexadecanoyl-[acp]. Hexadecanoyl-[acp] + NAD+ <=> trans-Hexadec-2-enoyl-[acp] + NADH + H+ (R04969, EC 2.3.1.-). Catalysed by fatty acid synthase, bacteria type: kasB.

Fatty acid biosynthesis, initiation (module M00082, partly present)
(1) Acetyl-CoA <=> Malonyl-CoA. ATP + Acetyl-CoA + HCO3- <=> ADP + Orthophosphate + Malonyl-CoA (R00742, EC 6.4.1.2). Catalysed by acetyl-CoA/propionyl-CoA/long-chain acyl-CoA carboxylase, biotin carboxylase, biotin carboxyl carrier protein: accC (CGERO_02540).
(2) Malonyl-CoA => Malonyl-[acyl-carrier protein]. Malonyl-CoA + Acyl-carrier protein <=> CoA + Malonyl-[acyl-carrier protein] (R01626, EC 2.3.1.-). Catalysed by fatty acid synthase, bacteria type: kasB.
(3) From the substrate of step 1: Acetyl-CoA => Acetyl-[acyl-carrier protein]. Acetyl-CoA + Acyl-carrier protein <=> CoA + Acetyl-[acyl-carrier protein] (R01624, EC 2.3.1.-). Catalysed by fatty acid synthase, bacteria type: kasB.
(4) Acetyl-[acyl-carrier protein] + Malonyl-[acyl-carrier protein] => Acetoacetyl-[acp]. Reaction R04355 (kasB), as in step 1 of module M00083.

Further reactions
Hexadecanoic acid => Palmitoyl-CoA. ATP + Hexadecanoic acid + CoA <=> AMP + Palmitoyl-CoA + Diphosphate (R01280, EC 6.2.1.3). Catalysed by long-chain-fatty-acid---CoA ligase: CGERO_07975, fadD (CGERO_09790).
3-Oxoacyl-[acyl-carrier protein] <=> (3R)-3-Hydroxyacyl-[acyl-carrier protein]. (3R)-3-Hydroxyacyl-[acyl-carrier protein] + NADP+ <=> 3-Oxoacyl-[acyl-carrier protein] + NADPH + H+ (R02767, EC 1.1.1.100). Catalysed by 3-oxoacyl-[acyl-carrier protein] reductase: fabG2, fabG3.
Hexadecanoyl-[acp] + Malonyl-[acyl-carrier protein] => 3-Oxostearoyl-[acp]. Hexadecanoyl-[acp] + Malonyl-[acyl-carrier protein] <=> 3-Oxostearoyl-[acp] + Acyl-carrier protein + CO2 (R07762, EC 2.3.1.-). Catalysed by fatty acid synthase, bacteria type: kasB.
3-Oxostearoyl-[acp] <=> (3R)-3-Hydroxyoctadecanoyl-[acyl-carrier protein]. 3-Oxostearoyl-[acp] + NADPH + H+ <=> (3R)-3-Hydroxyoctadecanoyl-[acyl-carrier protein] + NADP+ (R07763, EC 1.1.1.100, 2.3.1.-). Catalysed by 3-oxoacyl-[acyl-carrier protein] reductase: fabG2, fabG3; fatty acid synthase, bacteria type: kasB.
(3R)-3-Hydroxyoctadecanoyl-[acyl-carrier protein] <=> (2E)-Octadecenoyl-[acp]. (3R)-3-Hydroxyoctadecanoyl-[acyl-carrier protein] <=> (2E)-Octadecenoyl-[acp] + H2O (R07764, EC 2.3.1.-). Catalysed by fatty acid synthase, bacteria type: kasB.
(2E)-Octadecenoyl-[acp] <=> Octadecanoyl-[acyl-carrier protein]. (2E)-Octadecenoyl-[acp] + NADH + H+ <=> Octadecanoyl-[acyl-carrier protein] + NAD+ (R07765, EC 2.3.1.-). Catalysed by fatty acid synthase, bacteria type: kasB.
Hexadecanoyl-[acp] => Palmitoyl-CoA. Hexadecanoyl-[acp] + CoA <=> Palmitoyl-CoA + Acyl-carrier protein (R10700, EC 2.3.1.-). Catalysed by fatty acid synthase, bacteria type: kasB.
Long-chain fatty acid => Long-chain acyl-CoA. ATP + Long-chain fatty acid + CoA <=> AMP + Diphosphate + Long-chain acyl-CoA (R00390, EC 6.2.1.3). Catalysed by long-chain-fatty-acid---CoA ligase: CGERO_07975, fadD.
Malonyl-CoA + Acetyl-CoA => Long-chain acyl-CoA. Acetyl-CoA + n Malonyl-CoA + n NADPH + n NADH + 2n H+ <=> Long-chain acyl-CoA + n CoA + n CO2 + n NADP+ + n NAD+ + n H2O (R12328, EC 2.3.1.-). Catalysed by fatty acid synthase, bacteria type: kasB.

Modules complete in this genome
beta-Oxidation, acyl-CoA synthesis (M00086)
Fatty acid biosynthesis, elongation (M00083)
